One subsystem of AGORA2 Lachnospira pectinoschiza M83, a genome-scale metabolic model of Lachnospira pectinoschiza M83, version 2.01: 15 reactions and 17 genes.
Reactions are grouped by the subsystem they have in other AGORA2 strains.

1. 5-deoxyadenosine nuclosidase
   5-Deoxyadenosine + H2O → 5-deoxyribose + Adenine  (cytoplasm)

2. acetylornithine transaminase, EC 2.6.1.11
   N(2)-acetyl-L-ornithine + 2-Oxoglutarate ⇌ 2-acetamido-5-oxopentanoate + L-glutamate  (cytoplasm)
   Genes: BLQ66_RS08795

3. glutamate 5-kinase, EC 2.7.2.11
   ATP + L-glutamate → ADP + L-Glutamate 5-phosphate  (cytoplasm)
   Genes: BLQ66_RS04520

4. Glutamate-5-semialdehyde dehydrogenase, reversible, EC 1.2.1.41
   L-Glutamate 5-phosphate + H+ + NADPH ⇌ L-Glutamate 5-semialdehyde + NADP+ + phosphate  (cytoplasm)
   Genes: BLQ66_RS06325

5. ornithine transacetylase, EC 2.3.1.35
   N(2)-acetyl-L-ornithine + L-glutamate ⇌ N-acetyl-L-glutamate(2-) + Ornithine  (cytoplasm)
   Genes: BLQ66_RS08785

6. acetylglutamate kinase, EC 2.7.2.8
   N-acetyl-L-glutamate(2-) + ATP → N-acetyl-L-gamma-glutamyl phosphate(3-) + ADP  (cytoplasm)
   Genes: BLQ66_RS08790

7. ornithine cyclodeaminase, EC 4.3.1.12
   Ornithine → Ammonium + L-proline  (cytoplasm)
   Genes: BLQ66_RS01560

8. L-ProlineNADP+ 5-oxidoreductase, EC 1.5.1.2
   NADP+ + L-proline ⇌ 1-Pyrroline-5-carboxylate + 2 H+ + NADPH  (cytoplasm)
   Genes: BLQ66_RS05090

9. L-ProlineNAD+ 5-Oxidoreductase, EC 1.5.1.2, 1.5.99.8
   NAD+ + L-proline → 1-Pyrroline-5-carboxylate + 2 H+ + NADH  (cytoplasm)
   Genes: BLQ66_RS05090

10. arginine decarboxylase, EC 4.1.1.19
   L-arginine + H+ → agmatinium(2+) + CO2  (cytoplasm)
   Genes: BLQ66_RS08410

11. Agmantine deiminase, EC 3.5.3.12
   agmatinium(2+) + H2O → N-Carbamoylputrescine + Ammonium  (cytoplasm)
   Genes: BLQ66_RS08430

12. Carbamate kinase
   ATP + CO2 + Ammonium → ADP + Carbamoyl phosphate + 2 H+  (cytoplasm)
   Genes: BLQ66_RS09775

13. L-Erythro-4-Hydroxyglutamate:2-Oxoglutarate Aminotransferase, EC 2.6.1.1
   2-Oxoglutarate + erythro-4-hydroxy-L-glutamate(1-) → 4-hydroxy-2-oxoglutarate(2-) + L-glutamate  (cytoplasm)
   Genes: BLQ66_RS02170 or BLQ66_RS08910 or BLQ66_RS06135

14. 2-dehydro-3-deoxy-phosphogluconate aldolase, EC 4.1.2.14
   4-hydroxy-2-oxoglutarate(2-) ⇌ glyoxylate + Pyruvate  (cytoplasm)
   Genes: (BLQ66_RS04210 or BLQ66_RS02615) and (BLQ66_RS04210 or BLQ66_RS02615)

15. methylthioadenosine nucleosidase, EC 3.2.2.16
   5-Methylthioadenosine + H2O → 5-Methylthio-D-ribose + Adenine  (cytoplasm)
   Genes: (BLQ66_RS00090 or BLQ66_RS03300) and (BLQ66_RS03300 or BLQ66_RS00090)

Genes: BLQ66_RS08790, BLQ66_RS08795, BLQ66_RS08430, BLQ66_RS08410, BLQ66_RS09775, BLQ66_RS04210, BLQ66_RS02615, BLQ66_RS02170, BLQ66_RS08910, BLQ66_RS06135, BLQ66_RS06325, BLQ66_RS04520, BLQ66_RS00090, BLQ66_RS03300, BLQ66_RS01560, BLQ66_RS08785, BLQ66_RS05090

Subsystem: Arginine and proline metabolism